One carbon pool by folate in unclassified Ruminococcaceae (metagenomic species pangenome msp_0588)
Subsystem of Gut microbiome atlas model msp_0588, a genome-scale metabolic model of unclassified Ruminococcaceae (metagenomic species pangenome msp_0588). It holds 9 reactions.
The model file names no subsystems; reactions are grouped by the subsystem or pathway that their identifiers have in BiGG, VMH, KEGG or MetaCyc, so a group may be only a fragment of its pathway.

reaction | equation | compartment | EC | gene rule | PMID
5,10-methylenetetrahydrofolate:NADP+ oxidoreductase | NADP + 5-10-Methylenetetrahydrofolate ⇌ NADPH + 5-10-Methenyltetrahydrofolate | cytosol | 1.5.1.5 | - | -
5,10-Methenyltetrahydrofolate 5-hydrolase(decyclizing) | H2O + 5-10-Methenyltetrahydrofolate ⇌ H+ + 10-Formyltetrahydrofolate | cytosol | 3.5.4.9, 6.3.4.3 | - | -
10-Formyltetrahydrofolate:L-methionyl-tRNA N-formyltransferase | 10-Formyltetrahydrofolate + L-Methionyl-tRNA → H+ + Tetrahydrofolate + N-Formylmethionyl-tRNA | cytosol | 2.1.2.9 | - | -
Formate:tetrahydrofolate ligase (ADP-forming) | ATP + Formate + Tetrahydrofolate → ADP + Phosphate + 10-Formyltetrahydrofolate | cytosol | 3.5.4.9, 6.3.4.3 | - | -
5,6,7,8-Tetrahydrofolate:NAD+ oxidoreductase | 2 NAD + Tetrahydrofolate ⇌ 2 NADH + 2 H+ + Folate | cytosol | 1.5.1.3 | - | -
rxn03005 | H2O + 5-10-Methenyltetrahydrofolate + GAR → 2 H+ + Tetrahydrofolate + N-Formyl-GAR | cytosol | 2.1.2.2 | - | -
5-methyltetrahydrofolate:NADP+ oxidoreductase | NADPH + H+ + 5-10-Methylenetetrahydrofolate → NADP + 5-Methyltetrahydrofolate | cytosol | 1.5.1.20, 1.7.99.5 | - | -
5-Formyltetrahydrofolate cyclo-ligase (ADP-forming) | ATP + 5-Formyltetrahydrofolate → ADP + Phosphate + 5-10-Methenyltetrahydrofolate | cytosol | 6.3.3.2 | - | -
5-methyltetrahydrofolate:NAD+ oxidoreductase | NADH + H+ + 5-10-Methylenetetrahydrofolate → NAD + 5-Methyltetrahydrofolate | cytosol | 1.5.1.20 | - | -